fatty acid elongation -- saturated in Enterocloster clostridioformis
Subsystem of YL32 (AGStecher/OMM12-Resource), a genome-scale metabolic model of Enterocloster clostridioformis. It holds 61 reactions and 7 genes.

- H+ + NADH + (2E)-Dodecenoyl-[acp] -> NAD + Dodecanoyl-ACP in the cytosol. Dodecanoyl-[acyl-carrier protein]:malonyl-CoA C-acyltransferase(decarboxylating, oxoacyl- and enoyl-reducing) (EC 1.3.1.9), encoded by QQQ98171_1 or QQQ99480_1 or QQR01172_1.
- H+ + Dodecanoyl-ACP + Malonyl-acyl-carrierprotein- -> CO2 + 3-oxotetradecanoyl-acp + ACP in the cytosol. dodecanoyl-[acyl-carrier-protein]:malonyl-[acyl-carrier-protein] C-acyltransferase (decarboxylating) (EC 2.3.1.179, 2.3.1.41), encoded by QQQ98174_1 or QQQ99480_1 or QQR01172_1 or QQR04041_1.
- NADP + HMA <-> H+ + NADPH + 3-oxotetradecanoyl-acp in the cytosol. (3R)-3-Hydroxytetradecanoyl-[acyl-carrier-protein]:NADP+ oxidoreductase (EC 1.1.1.100), encoded by QQQ98173_1 or QQQ99480_1 or QQR01172_1.
- (R)-3-Hydroxybutanoyl-[acyl-carrier protein] -> H2O + But-2-enoyl-[acyl-carrier protein] in the cytosol. (3R)-3-Hydroxybutanoyl-[acyl-carrier-protein] hydro-lyase (EC 4.2.1.59, 4.2.1.58, 4.2.1.60, 4.2.1.61), encoded by QQQ98176_1.
- H+ + NADH + But-2-enoyl-[acyl-carrier protein] -> NAD + Butyryl-ACP in the cytosol. Butyryl-[acyl-carrier protein]:malonyl-CoA C-acyltransferase(decarboxylating, oxoacyl- and enoyl-reducing) (EC 1.3.1.9), encoded by QQQ98171_1 or QQQ99480_1 or QQR01172_1.
- H+ + Butyryl-ACP + Malonyl-acyl-carrierprotein- -> CO2 + 3-Oxohexanoyl-[acp] + ACP in the cytosol. butyryl-[acyl-carrier protein]:malonyl-[acyl-carrier-protein] C-acyltransferase (decarboxylating) (EC 2.3.1.179, 2.3.1.41), encoded by QQQ98174_1 or QQQ99480_1 or QQR01172_1 or QQR04041_1.
- NADP + D-3-Hydroxyhexanoyl-[acp] <-> H+ + NADPH + 3-Oxohexanoyl-[acp] in the cytosol. (3R)-3-Hydroxyhexanoyl-[acyl-carrier-protein]:NADP+ oxidoreductase (EC 1.1.1.100), encoded by QQQ98173_1 or QQQ99480_1 or QQR01172_1.
- (R)-3-Hydroxyacyl-[acyl-carrier protein] <-> H2O + But-2-enoyl-[acyl-carrier protein] in the cytosol. 3-hydroxyacyl-[acyl-carrier-protein] dehydratase (n-C4:0) (EC 4.2.1.59, 4.2.1.58, 4.2.1.60, 4.2.1.61), encoded by QQQ98176_1.
- D-3-Hydroxyhexanoyl-[acp] <-> H2O + (2E)-Hexenoyl-[acp] in the cytosol. (3R)-3-Hydroxybutanoyl-[acyl-carrier-protein] hydro-lyase (EC 2.3.1.86), encoded by QQQ98176_1 or QQQ99480_1 or QQR01172_1.
- H+ + NADH + (2E)-Hexenoyl-[acp] -> NAD + Hexanoyl-ACP in the cytosol. Hexanoyl-[acyl-carrier protein]:malonyl-CoA C-acyltransferase(decarboxylating, oxoacyl- and enoyl-reducing) (EC 1.3.1.9), encoded by QQQ98171_1 or QQQ99480_1 or QQR01172_1.
- H+ + Hexanoyl-ACP + Malonyl-acyl-carrierprotein- -> CO2 + 3-oxooctanoyl-acp + ACP in the cytosol. hexanoyl-[acyl-carrier protein]:malonyl-[acyl-carrier-protein] C-acyltransferase (decarboxylating) (EC 2.3.1.179, 2.3.1.41), encoded by QQQ98174_1 or QQQ99480_1 or QQR01172_1 or QQR04041_1.
- NADP + (R)-3-Hydroxyoctanoyl-[acyl-carrier protein] <-> H+ + NADPH + 3-oxooctanoyl-acp in the cytosol. (3R)-3-Hydroxyoctanoyl-[acyl-carrier-protein]:NADP+ oxidoreductase (EC 1.1.1.100), encoded by QQQ98173_1 or QQQ99480_1 or QQR01172_1.
- H+ + NADPH + (2E)-Hexenoyl-[acp] -> NADP + Hexanoyl-ACP in the cytosol. Hexanoyl-[acyl-carrier protein]:oxoacyl- and enoyl-reducing and thioester-hydrolysing) (EC 1.3.1.10, 1.3.1.104, 1.3.1.39), encoded by QQQ98171_1 or QQQ99480_1 or QQR01172_1.
- R-3-hydroxypalmitoyl-acyl-carrierprotein- <-> H2O + (2E)-Hexadecenoyl-[acp] in the cytosol. (3R)-3-Hydroxypalmitoyl-[acyl-carrier-protein] hydro-lyase (EC 2.3.1.86), encoded by QQQ98176_1 or QQQ99480_1 or QQR01172_1.
- H+ + NADH + (2E)-Hexadecenoyl-[acp] -> NAD + hexadecanoyl-acp in the cytosol. Hexadecanoyl-[acyl-carrier protein]:malonyl-CoA C-acyltransferase(decarboxylating, oxoacyl- and enoyl-reducing) (EC 1.3.1.9), encoded by QQQ98171_1 or QQQ99480_1 or QQR01172_1.
- H+ + NADH + (2E)-Hexadecenoyl-[acp] -> NAD + Palmitoyl-ACP in the cytosol. trans hexadecenoyl-[acp] reductase (EC 1.3.1.9), encoded by QQQ98171_1.
- H+ + Malonyl-acyl-carrierprotein- + Palmitoyl-ACP -> CO2 + ACP + 3-Oxooctadecanoyl-[acyl-carrier protein] in the cytosol. 3-oxoacyl-[acyl-carrier-protein] synthase (n-C18:0) (EC 2.3.1.179, 2.3.1.41), encoded by QQQ98174_1.
- H+ + NADPH + 3-Oxooctadecanoyl-[acyl-carrier protein] <-> NADP + R-3-Hydroxyoctadecanoyl-acyl-carrierprotein- in the cytosol. 3-oxoacyl-[acyl-carrier-protein] reductase (n-C18:0) (EC 1.1.1.100), encoded by QQQ98173_1.
- R-3-Hydroxyoctadecanoyl-acyl-carrierprotein- -> H2O + trans-octadec-2-enoyl-[acyl-carrier protein] in the cytosol. 3-hydroxyacyl-[acyl-carrier-protein] dehydratase (n-C18:0) (EC 4.2.1.59, 4.2.1.58, 4.2.1.60, 4.2.1.61), encoded by QQQ98176_1.
- H+ + NADPH + (2E)-Hexadecenoyl-[acp] <-> NADP + Palmitoyl-ACP in the cytosol. trans hexadecenoyl-[acp] reductase (NADPH, B-specific) (EC 1.3.1.10, 1.3.1.104, 1.3.1.39), encoded by QQQ98171_1.
- (R)-3-Hydroxyoctanoyl-[acyl-carrier protein] -> H2O + (2E)-Octenoyl-[acp] in the cytosol. (3R)-3-Hydroxybutanoyl-[acyl-carrier-protein] hydro-lyase (EC 2.3.1.86), encoded by QQQ98176_1 or QQQ99480_1 or QQR01172_1.
- H+ + NADH + (2E)-Octenoyl-[acp] -> NAD + Octanoyl-ACP in the cytosol. Octanoyl-[acyl-carrier protein]:malonyl-CoA C-acyltransferase(decarboxylating, oxoacyl- and enoyl-reducing) (EC 1.3.1.9), encoded by QQQ98171_1 or QQQ99480_1 or QQR01172_1.
- H+ + Octanoyl-ACP + Malonyl-acyl-carrierprotein- -> CO2 + 3-oxodecanoyl-acp + ACP in the cytosol. Octanoyl-[acyl-carrier protein]:malonyl-[acyl-carrier-protein] C-acyltransferase (decarboxylating) (EC 2.3.1.179, 2.3.1.41), encoded by QQQ98174_1 or QQQ99480_1 or QQR01172_1 or QQR04041_1.
- H+ + NADPH + 3-oxodecanoyl-acp -> NADP + (R)-3-Hydroxydecanoyl-[acyl-carrier protein] in the cytosol. (3R)-3-Hydroxydecanoyl-[acyl-carrier-protein]:NADP+ oxidoreductase (EC 1.1.1.100), encoded by QQQ98173_1 or QQQ99480_1 or QQR01172_1.
- (R)-3-Hydroxydecanoyl-[acyl-carrier protein] <-> H2O + (2E)-Decenoyl-[acp] in the cytosol. (3R)-3-Hydroxybutanoyl-[acyl-carrier-protein] hydro-lyase (EC 2.3.1.86), encoded by QQQ98176_1 or QQQ99480_1 or QQR01172_1.
- H+ + NADH + (2E)-Decenoyl-[acp] -> NAD + Decanoyl-ACP in the cytosol. Decanoyl-[acyl-carrier protein]:malonyl-CoA C-acyltransferase(decarboxylating, oxoacyl- and enoyl-reducing) (EC 1.3.1.9), encoded by QQQ98171_1 or QQQ99480_1 or QQR01172_1.
- H+ + Decanoyl-ACP + Malonyl-acyl-carrierprotein- -> CO2 + 3-oxododecanoyl-acp + ACP in the cytosol. Decanoyl-[acyl-carrier protein]:malonyl-[acyl-carrier-protein] C-acyltransferase (decarboxylating) (EC 2.3.1.179, 2.3.1.41), encoded by QQQ98174_1 or QQQ99480_1 or QQR01172_1 or QQR04041_1.
- NADP + D-3-Hydroxydodecanoyl-[acp] <-> H+ + NADPH + 3-oxododecanoyl-acp in the cytosol. (3R)-3-Hydroxydodecanoyl-[acyl-carrier-protein]:NADP+ oxidoreductase (EC 1.1.1.100), encoded by QQQ98173_1 or QQQ99480_1 or QQR01172_1.
- H+ + NADPH + (2E)-Octenoyl-[acp] -> NADP + Octanoyl-ACP in the cytosol. Octanoyl-[acyl-carrier protein]:malonyl-CoA C-acyltransferase(decarboxylating, oxoacyl- and enoyl-reducing and thioester-hydrolysing) (EC 1.3.1.10, 1.3.1.104, 1.3.1.39), encoded by QQQ98171_1 or QQQ99480_1 or QQR01172_1.
- HMA <-> H2O + (2E)-Tetradecenoyl-[acp] in the cytosol. (3R)-3-Hydroxypalmitoyl-[acyl-carrier-protein] hydro-lyase (EC 2.3.1.86), encoded by QQQ98176_1 or QQQ99480_1 or QQR01172_1.
- H+ + NADH + (2E)-Tetradecenoyl-[acp] -> NAD + Myristoyl-ACP in the cytosol. Tetradecanoyl-[acyl-carrier protein]:malonyl-CoA C-acyltransferase(decarboxylating, oxoacyl- and enoyl-reducing) (EC 1.3.1.9), encoded by QQQ98171_1 or QQQ99480_1 or QQR01172_1.
- H+ + Myristoyl-ACP + Malonyl-acyl-carrierprotein- -> CO2 + 3-oxohexadecanoyl-acp + ACP in the cytosol. Tetradecanoyl-[acyl-carrier protein]:malonyl-[acyl-carrier-protein] C-acyltransferase (decarboxylating) (EC 2.3.1.179, 2.3.1.41), encoded by QQQ98174_1 or QQQ99480_1 or QQR01172_1 or QQR04041_1.
- NADP + R-3-hydroxypalmitoyl-acyl-carrierprotein- <-> H+ + NADPH + 3-oxohexadecanoyl-acp in the cytosol. (3R)-3-Hydroxypalmitoyl-[acyl-carrier-protein]:NADP+ oxidoreductase (EC 1.1.1.100), encoded by QQQ98173_1 or QQQ99480_1 or QQR01172_1.
- NADP + (R)-3-Hydroxybutanoyl-[acyl-carrier protein] <-> H+ + NADPH + Acetoacetyl-ACP in the cytosol. (3R)-3-Hydroxybutanoyl-[acyl-carrier protein]:NADP+ oxidoreductase (EC 1.1.1.100), encoded by QQQ98173_1 or QQQ99480_1 or QQR01172_1.
- H+ + Malonyl-acyl-carrierprotein- + Acetyl-ACP -> CO2 + Acetoacetyl-ACP + ACP in the cytosol. Acyl-[acyl-carrier-protein]:malonyl-[acyl-carrier-protein] C-acyltransferase (decarboxylating) (EC 2.3.1.179, 2.3.1.41), encoded by QQQ98174_1 or QQQ99480_1 or QQR01172_1 or QQR04041_1.
- H+ + NADPH + (2E)-Dodecenoyl-[acp] -> NADP + Dodecanoyl-ACP in the cytosol. Dodecanoyl-[acyl-carrier protein]: malonyl-CoA C-acyltransferase(decarboxylating, oxoacyl- and enoyl-reducing and thioester-hydrolysing) (EC 1.3.1.10, 1.3.1.104, 1.3.1.39), encoded by QQQ98171_1 or QQQ99480_1 or QQR01172_1.
- H+ + NADH + trans-2,3-Dehydroacyl-[acyl-carrier protein] -> NAD + Acyl-[acyl-carrier protein] in the cytosol. acyl-[acyl-carrier-protein]:NAD+ oxidoreductase (EC 1.3.1.9), encoded by QQQ98171_1.
- H+ + NADPH + trans-2,3-Dehydroacyl-[acyl-carrier protein] -> NADP + Acyl-[acyl-carrier protein] in the cytosol. Acyl-[acyl-carrier protein]:NADP+ oxidoreductase (A-specific) (EC 1.3.1.10, 1.3.1.104, 1.3.1.39), encoded by QQQ98171_1.
- R-3-hydroxypalmitoyl-acyl-carrierprotein- <-> H2O + 2-Hexadecenoyl-[acyl-carrier protein] in the cytosol. (3R)-3-Hydroxypalmitoyl-[acyl-carrier protein] hydro-lyase (EC 4.2.1.59, 4.2.1.58, 4.2.1.60, 4.2.1.61), encoded by QQQ98176_1.
- H+ + NADH + (2E)-Octadecenoyl-[acp] -> NAD + Stearoyl-[acyl-carrier protein] in the cytosol. rxn07579 (EC 1.3.1.9), encoded by QQQ98171_1.
- H+ + Malonyl-acyl-carrierprotein- + cis-dec-3-enoyl-[acyl-carrier protein] -> CO2 + ACP + 3-oxo-cis-dodec-5-enoyl-[acyl-carrier protein] in the cytosol. 3-oxoacyl-[acyl-carrier-protein] synthase (n-C12:1) (EC 2.3.1.179, 2.3.1.41), encoded by QQQ98174_1.
- H+ + NADPH + 3-oxo-cis-dodec-5-enoyl-[acyl-carrier protein] <-> NADP + (R)-3-hydroxy-cis-dodec-5-enoyl-[acyl-carrier protein] in the cytosol. 3-oxoacyl-[acyl-carrier-protein] reductase (n-C12:1) (EC 1.1.1.100), encoded by QQQ98173_1.
- (R)-3-hydroxy-cis-dodec-5-enoyl-[acyl-carrier protein] -> H2O + trans-3-cis-5-dodecenoyl-[acyl-carrier protein] in the cytosol. 3-hydroxyacyl-[acyl-carrier-protein] dehydratase (n-C12:1) (EC 4.2.1.59, 4.2.1.58, 4.2.1.60, 4.2.1.61), encoded by QQQ98176_1.
- H+ + NADH + trans-3-cis-5-dodecenoyl-[acyl-carrier protein] <-> NAD + cis-dodec-5-enoyl-[acyl-carrier protein] in the cytosol. enoyl-[acyl-carrier-protein] reductase (NADH) (n-C12:1) (EC 1.3.1.9), encoded by QQQ98171_1.
- H+ + Malonyl-acyl-carrierprotein- + cis-dodec-5-enoyl-[acyl-carrier protein] -> CO2 + ACP + 3-oxo-cis-myristol-7-eoyl-[acyl-carrier protein] in the cytosol. 3-oxoacyl-[acyl-carrier-protein] synthase (n-C14:1) (EC 2.3.1.179, 2.3.1.41), encoded by QQQ98174_1.
- H+ + NADPH + 3-oxo-cis-myristol-7-eoyl-[acyl-carrier protein] <-> NADP + (R)-3-hydroxy-cis-myristol-7-eoyl-[acyl-carrier protein] in the cytosol. 3-oxoacyl-[acyl-carrier-protein] reductase (n-C14:1) (EC 1.1.1.100), encoded by QQQ98173_1.
- (R)-3-hydroxy-cis-myristol-7-eoyl-[acyl-carrier protein] -> H2O + trans-3-cis-7-myristoleoyl-[acyl-carrier protein] in the cytosol. 3-hydroxyacyl-[acyl-carrier-protein] dehydratase (n-C14:1) (EC 4.2.1.59, 4.2.1.58, 4.2.1.60, 4.2.1.61), encoded by QQQ98176_1.
- H+ + NADH + trans-3-cis-7-myristoleoyl-[acyl-carrier protein] <-> NAD + Tetradecenoyl-ACP in the cytosol. enoyl-[acyl-carrier-protein] reductase (NADH) (n-C14:1) (EC 1.3.1.9), encoded by QQQ98171_1.
- H+ + Malonyl-acyl-carrierprotein- + Tetradecenoyl-ACP -> CO2 + ACP + 3-oxo-cis-palm-9-eoyl-[acyl-carrier protein] in the cytosol. 3-oxoacyl-[acyl-carrier-protein] synthase (n-C16:1) (EC 2.3.1.179, 2.3.1.41), encoded by QQQ98174_1.
- H+ + NADPH + 3-oxo-cis-palm-9-eoyl-[acyl-carrier protein] <-> NADP + (R)-3-hydroxy-cis-palm-9-eoyl-[acyl-carrier protein] in the cytosol. 3-oxoacyl-[acyl-carrier-protein] reductase (n-C16:1) (EC 1.1.1.100), encoded by QQQ98173_1.
- (R)-3-hydroxy-cis-palm-9-eoyl-[acyl-carrier protein] -> H2O + trans-3-cis-9-palmitoleoyl-[acyl-carrier protein] in the cytosol. 3-hydroxyacyl-[acyl-carrier-protein] dehydratase (n-C16:1) (EC 4.2.1.59, 4.2.1.58, 4.2.1.60, 4.2.1.61), encoded by QQQ98176_1.
- H+ + NADH + trans-3-cis-9-palmitoleoyl-[acyl-carrier protein] <-> NAD + Hexadecenoyl-ACP in the cytosol. enoyl-[acyl-carrier-protein] reductase (NADH) (n-C16:1) (EC 1.3.1.9), encoded by QQQ98171_1.
- H+ + Malonyl-acyl-carrierprotein- + Hexadecenoyl-ACP -> CO2 + ACP + 3-oxo-cis-vacc-11-enoyl-[acyl-carrier protein] in the cytosol. 3-oxoacyl-[acyl-carrier-protein] synthase (n-C18:1) (EC 2.3.1.179, 2.3.1.41), encoded by QQQ98174_1.
- H+ + NADPH + 3-oxo-cis-vacc-11-enoyl-[acyl-carrier protein] <-> NADP + (R)-3-hydroxy-cis-vacc-11-enoyl-[acyl-carrier protein] in the cytosol. 3-oxoacyl-[acyl-carrier-protein] reductase (n-C18:1) (EC 1.1.1.100), encoded by QQQ98173_1.
- (R)-3-hydroxy-cis-vacc-11-enoyl-[acyl-carrier protein] -> H2O + trans-3-cis-11-vacceoyl-[acyl-carrier protein] in the cytosol. 3-hydroxyacyl-[acyl-carrier-protein] dehydratase (n-C18:1) (EC 4.2.1.59, 4.2.1.58, 4.2.1.60, 4.2.1.61), encoded by QQQ98176_1.
- H+ + NADH + trans-3-cis-11-vacceoyl-[acyl-carrier protein] <-> NAD + Octadecenoyl-ACP in the cytosol. enoyl-[acyl-carrier-protein] reductase (NADH) (n-C18:1) (EC 1.3.1.9), encoded by QQQ98171_1.
- 12 H+ + 8 NADPH + 4 Malonyl-acyl-carrierprotein- + Iso-C6:0 ACP -> 4 H2O + 4 CO2 + 8 NADP + 4 ACP + Iso-C14:0 ACP in the cytosol. b-ketoacyl synthetase (Iso-C14:0) (EC 2.3.1.179, 2.3.1.41), encoded by QQQ98174_1.
- 12 H+ + 8 NADPH + 4 Malonyl-acyl-carrierprotein- + Iso-C7:0 ACP -> 4 H2O + 4 CO2 + 8 NADP + 4 ACP + iso-C15:0 ACP in the cytosol. b-ketoacyl synthetase (Iso-C15:0) (EC 2.3.1.179, 2.3.1.41), encoded by QQQ98174_1.
- 15 H+ + 10 NADPH + 5 Malonyl-acyl-carrierprotein- + Fatty Acid (n-C5:0 ACP) -> 5 H2O + 5 CO2 + 10 NADP + 5 ACP + pentadecanoyl-ACP (n-C15:0ACP) in the cytosol. b-ketoacyl synthetase (C15:0) (EC 2.3.1.179, 2.3.1.41), encoded by QQQ98174_1.
- 15 H+ + 10 NADPH + 5 Malonyl-acyl-carrierprotein- + Iso-C6:0 ACP -> 5 H2O + 5 CO2 + 10 NADP + 5 ACP + Iso-C16:0 ACP in the cytosol. b-ketoacyl synthetase (Iso-C16:0) (EC 2.3.1.179, 2.3.1.41), encoded by QQQ98174_1.
- 18 H+ + 12 NADPH + 6 Malonyl-acyl-carrierprotein- + Fatty Acid (n-C5:0 ACP) -> 6 H2O + 6 CO2 + 12 NADP + 6 ACP + heptadecanoyl-ACP (n-C17:0ACP) in the cytosol. b-ketoacyl synthetase (C17:0) (EC 2.3.1.179, 2.3.1.41), encoded by QQQ98174_1.